Clusters of the STRING functional association network
Organism: Oryza nivara

Mixed, incl. Response to cisplatin, and rRNA processing/ribosome biogenesis: A0A0E0FGU3, A0A0E0G0J6, A0A0E0HSE4, A0A0E0J8N2, A0A0E0JA10
Mixed, incl. Lycopene cyclase protein, and Protein LOW PSII ACCUMULATION 3: A0A0E0G053, A0A0E0G5S8, A0A0E0G9R0, A0A0E0HTX8, A0A0E0IBZ9, A0A0E0IJQ5
COPI-coated vesicle membrane: A0A0E0FK73, A0A0E0FR48, A0A0E0FVD0, A0A0E0FVK6, A0A0E0G2U9, A0A0E0G5K2, A0A0E0GJA2, A0A0E0GMV6, A0A0E0GSN5, A0A0E0GWQ0, A0A0E0H5V1, A0A0E0H6G7, A0A0E0HBV8, A0A0E0HCC8, A0A0E0HFL3, A0A0E0HGM7, A0A0E0HKZ3, A0A0E0I4I9, A0A0E0IAZ2, A0A0E0IF11, A0A0E0IZK3, A0A0E0IZK7
Mixed, incl. Calcineurin activates NFAT, and PH domain containing protein Boi1/Boi2-like: A0A0E0FIL0, A0A0E0FT14, A0A0E0FTL4, A0A0E0FZK7, A0A0E0GAT0, A0A0E0GIT0, A0A0E0GJX6, A0A0E0GJY0, A0A0E0GRG1, A0A0E0GS09, A0A0E0H426, A0A0E0H6B6, A0A0E0HG76, A0A0E0HR34, A0A0E0HXR8, A0A0E0IEE8
Mixed, incl. Neurobeachin/BDCP, DUF4704, and Cell surface: A0A0E0FTL4, A0A0E0FZK7, A0A0E0GS09, A0A0E0H426, A0A0E0IEE8
COPI-coated vesicle membrane: A0A0E0FK73, A0A0E0FR48, A0A0E0FVK6, A0A0E0G2U9, A0A0E0G5K2, A0A0E0GJA2, A0A0E0GSN5, A0A0E0GWQ0, A0A0E0H5V1, A0A0E0H6G7, A0A0E0HBV8, A0A0E0HCC8, A0A0E0HGM7, A0A0E0HKZ3, A0A0E0IAZ2, A0A0E0IZK7
Mixed, incl. SAWADEE domain, and Calcineurin activates NFAT: A0A0E0FIL0, A0A0E0GIT0, A0A0E0GJY0, A0A0E0H6B6, A0A0E0HR34
Mixed, incl. Threonine synthase-like, and Uncharacterised conserved protein UCP031088, alpha/beta hydrolase, At1g15070: A0A0E0FRK5, A0A0E0FRL8, A0A0E0GTU2, A0A0E0H3G2, A0A0E0HHS7, A0A0E0IAP0, A0A0E0JBP5
Mostly uncharacterized, incl. LMBR1-like membrane protein, and Domain of unknown function (DUF309): A0A0E0FRP7, A0A0E0GD81, A0A0E0GJG2, A0A0E0GU97, A0A0E0H7E3, A0A0E0H8F2, A0A0E0H9A8, A0A0E0HPJ3, A0A0E0I6K7, A0A0E0ID12, A0A0E0IJN7, A0A0E0IN27, A0A0E0INE8, A0A0E0IPX2, A0A0E0IRM3, A0A0E0IT71, A0A0E0IX49, A0A0E0J351, A0A0E0J7T6, A0A0E0JB77
Mostly uncharacterized, incl. BTB/POZ domain containing protein At1g01640-like, and Cyclin, N-terminal domain: A0A0E0GJG2, A0A0E0GU97, A0A0E0H7E3, A0A0E0H8F2, A0A0E0HPJ3, A0A0E0I6K7, A0A0E0IN27, A0A0E0INE8, A0A0E0IPX2, A0A0E0IX49, A0A0E0J7T6, A0A0E0JB77
Mixed, incl. BTB/POZ domain containing protein At1g01640-like, and Family of unknown function (DUF716): A0A0E0H7E3, A0A0E0HPJ3, A0A0E0IN27, A0A0E0INE8, A0A0E0IPX2, A0A0E0IX49, A0A0E0J7T6
COPI vesicle coat: A0A0E0FR48, A0A0E0GSN5, A0A0E0HCC8, A0A0E0HGM7, A0A0E0IZK7
Mixed, incl. Cyclin, N-terminal domain, and CASP-like protein 5: A0A0E0GJG2, A0A0E0GU97, A0A0E0H8F2, A0A0E0I6K7, A0A0E0JB77
Mixed, incl. LMBR1-like membrane protein, and Domain of unknown function (DUF309): A0A0E0GD81, A0A0E0H9A8, A0A0E0ID12, A0A0E0IJN7, A0A0E0IT71
Cytochrome b6f complex, and Cytochrome oxidase c subunit VIb: A0A0E0GD40, A0A0E0GZ01, A0A0E0ICJ3, petL-2, petN
Mixed, incl. Dof domain, zinc finger, and DNA-binding domain in plant proteins such as APETALA2 and EREBPs: A0A0E0FGJ1, A0A0E0FHI6, A0A0E0FJE3, A0A0E0FQ97, A0A0E0FTE3, A0A0E0FUT5, A0A0E0FVJ3, A0A0E0FXG6, A0A0E0FXQ9, A0A0E0G0G1, A0A0E0G373, A0A0E0G7G4, A0A0E0G7S4, A0A0E0G8E9, A0A0E0GAH3, A0A0E0GAM7, A0A0E0GB90, A0A0E0GK77, A0A0E0GLI7, A0A0E0GN10, A0A0E0GQJ8, A0A0E0GV90, A0A0E0GVI8, A0A0E0GVM1, A0A0E0H0X0, A0A0E0H1D7, A0A0E0H3X1, A0A0E0H5C4, A0A0E0H6N9, A0A0E0H774, A0A0E0H8T3, A0A0E0HC03, A0A0E0HDD2, A0A0E0HF09, A0A0E0HGD3, A0A0E0HLM8, A0A0E0HP41, A0A0E0HRT2, A0A0E0HTY9, A0A0E0HY90, A0A0E0HYG5, A0A0E0I922, A0A0E0IFT9, A0A0E0IHG8, A0A0E0IHH1, A0A0E0IL79, A0A0E0IUN4, A0A0E0IWW5, A0A0E0IXP6, A0A0E0JBV4, C6L7Y0_ORYNI
Dof domain, zinc finger, and DNA-binding domain in plant proteins such as APETALA2 and EREBPs: A0A0E0FGJ1, A0A0E0FHI6, A0A0E0FJE3, A0A0E0FQ97, A0A0E0FTE3, A0A0E0FUT5, A0A0E0FVJ3, A0A0E0FXQ9, A0A0E0G0G1, A0A0E0G373, A0A0E0G7G4, A0A0E0G7S4, A0A0E0GAH3, A0A0E0GAM7, A0A0E0GB90, A0A0E0GK77, A0A0E0GLI7, A0A0E0GN10, A0A0E0GQJ8, A0A0E0GV90, A0A0E0GVI8, A0A0E0GVM1, A0A0E0H0X0, A0A0E0H1D7, A0A0E0H3X1, A0A0E0H6N9, A0A0E0H774, A0A0E0HF09, A0A0E0HGD3, A0A0E0HP41, A0A0E0HTY9, A0A0E0HY90, A0A0E0I922, A0A0E0IFT9, A0A0E0IHG8, A0A0E0IHH1, A0A0E0IL79, A0A0E0IUN4, A0A0E0IWW5, A0A0E0IXP6, A0A0E0JBV4, C6L7Y0_ORYNI
Mixed, incl. Dof domain, zinc finger, and Regulation of glycolytic process: A0A0E0FGJ1, A0A0E0FHI6, A0A0E0FJE3, A0A0E0FQ97, A0A0E0FTE3, A0A0E0FUT5, A0A0E0FVJ3, A0A0E0FXQ9, A0A0E0G0G1, A0A0E0G7G4, A0A0E0G7S4, A0A0E0GAH3, A0A0E0GAM7, A0A0E0GB90, A0A0E0GK77, A0A0E0GN10, A0A0E0GV90, A0A0E0GVI8, A0A0E0GVM1, A0A0E0H0X0, A0A0E0H1D7, A0A0E0H6N9, A0A0E0H774, A0A0E0HF09, A0A0E0HGD3, A0A0E0HP41, A0A0E0HY90, A0A0E0I922, A0A0E0IFT9, A0A0E0IL79, A0A0E0IUN4, A0A0E0IWW5, A0A0E0IXP6, A0A0E0JBV4, C6L7Y0_ORYNI
Mixed, incl. Dof domain, zinc finger, and Regulation of glycolytic process: A0A0E0FGJ1, A0A0E0FHI6, A0A0E0FJE3, A0A0E0FQ97, A0A0E0FTE3, A0A0E0FUT5, A0A0E0FVJ3, A0A0E0FXQ9, A0A0E0G0G1, A0A0E0G7G4, A0A0E0G7S4, A0A0E0GAH3, A0A0E0GAM7, A0A0E0GK77, A0A0E0GV90, A0A0E0GVI8, A0A0E0GVM1, A0A0E0H0X0, A0A0E0H1D7, A0A0E0H774, A0A0E0HGD3, A0A0E0HY90, A0A0E0I922, A0A0E0IL79, A0A0E0IUN4, A0A0E0IWW5, A0A0E0IXP6, A0A0E0JBV4, C6L7Y0_ORYNI
Mixed, incl. Dof domain, zinc finger, and Regulation of glycolytic process: A0A0E0FGJ1, A0A0E0FHI6, A0A0E0FQ97, A0A0E0FTE3, A0A0E0FUT5, A0A0E0FVJ3, A0A0E0FXQ9, A0A0E0G7G4, A0A0E0G7S4, A0A0E0GAH3, A0A0E0GK77, A0A0E0GV90, A0A0E0GVI8, A0A0E0GVM1, A0A0E0H0X0, A0A0E0H1D7, A0A0E0H774, A0A0E0HGD3, A0A0E0HY90, A0A0E0I922, A0A0E0IUN4, A0A0E0IWW5, A0A0E0JBV4, C6L7Y0_ORYNI
Mixed, incl. Dof domain, zinc finger, and Alfin: A0A0E0FGJ1, A0A0E0FHI6, A0A0E0FQ97, A0A0E0FTE3, A0A0E0FVJ3, A0A0E0G7S4, A0A0E0GAH3, A0A0E0GK77, A0A0E0GV90, A0A0E0GVI8, A0A0E0GVM1, A0A0E0H1D7, A0A0E0H774, A0A0E0HGD3, A0A0E0HY90, A0A0E0I922, A0A0E0IUN4, A0A0E0IWW5, C6L7Y0_ORYNI
Mixed, incl. Dof domain, zinc finger, and Regulation of glycolytic process: A0A0E0FGJ1, A0A0E0FHI6, A0A0E0FTE3, A0A0E0FVJ3, A0A0E0G7S4, A0A0E0GK77, A0A0E0GV90, A0A0E0GVM1, A0A0E0H774, A0A0E0HGD3, A0A0E0HY90, A0A0E0I922, A0A0E0IUN4, C6L7Y0_ORYNI
Mixed, incl. Copine, C-terminal, and Positive regulation of lipid biosynthetic process: A0A0E0FVJ3, A0A0E0G7S4, A0A0E0HGD3, A0A0E0I922, A0A0E0IUN4, C6L7Y0_ORYNI
Mixed, incl. Alfin , and Response to peptide hormone: A0A0E0FQ97, A0A0E0GAH3, A0A0E0GVI8, A0A0E0H1D7, A0A0E0IWW5
Mixed, incl. Regulation of glycolytic process, and Outer mitochondrial membrane organization: A0A0E0FUT5, A0A0E0FXQ9, A0A0E0G7G4, A0A0E0H0X0, A0A0E0JBV4
Mixed, incl. PLATZ transcription factor, and Dof domain, zinc finger: A0A0E0G373, A0A0E0GLI7, A0A0E0GQJ8, A0A0E0H3X1, A0A0E0IHH1
COPI vesicle coat: A0A0E0FK73, A0A0E0GJA2, A0A0E0HBV8, A0A0E0HKZ3, A0A0E0IAZ2
Mixed, incl. Alfin , and Uncharacterized conserved protein (DUF2358): A0A0E0FXG6, A0A0E0G8E9, A0A0E0H5C4, A0A0E0HC03, A0A0E0HRT2
Mixed, incl. Dof domain, zinc finger, and Chloroplast photosystem I: A0A0E0FNM5, A0A0E0FQG7, A0A0E0FUE6, A0A0E0FW67, A0A0E0G7Z4, A0A0E0GA85, A0A0E0GAR3, A0A0E0GB72, A0A0E0GBY0, A0A0E0GCK1, A0A0E0GHE6, A0A0E0GHT2, A0A0E0GK84, A0A0E0GU73, A0A0E0H6N8, A0A0E0H8J7, A0A0E0HGQ0, A0A0E0HIS0, A0A0E0HMU9, A0A0E0IVI9
Mixed, incl. Dof domain, zinc finger, and Chloroplast photosystem I: A0A0E0FNM5, A0A0E0FW67, A0A0E0G7Z4, A0A0E0GA85, A0A0E0GAR3, A0A0E0GBY0, A0A0E0GCK1, A0A0E0GHE6, A0A0E0GHT2, A0A0E0H6N8, A0A0E0HGQ0, A0A0E0IVI9
Mixed, incl. Chloroplast photosystem I, and Class XI myosin, cargo binding domain: A0A0E0FNM5, A0A0E0G7Z4, A0A0E0GHE6, A0A0E0H6N8, A0A0E0IVI9
Mixed, incl. Regulation of floral organ abscission, and Dof domain, zinc finger: A0A0E0G1J0, A0A0E0GBI8, A0A0E0GQ51, A0A0E0H1A9, A0A0E0HE46, A0A0E0I5Q6, A0A0E0IMJ3, A0A0E0IWH4, A0A0E0J242, A0A0E0JBZ2
Mixed, incl. Response to peptide hormone, and Dof domain, zinc finger: A0A0E0G1J0, A0A0E0GBI8, A0A0E0GQ51, A0A0E0HE46, A0A0E0IWH4
Mixed, incl. Integument development, and Response to peptide hormone: A0A0E0FHZ1, A0A0E0GVZ9, A0A0E0H036, DREB4-2, A0A0E0HF42, A0A0E0HL86, A0A0E0HTP5, A0A0E0I5L4, A0A0E0I7Y2, A0A0E0IGD1
Response to peptide hormone, and DNA-binding domain in plant proteins such as APETALA2 and EREBPs: A0A0E0FHZ1, A0A0E0H036, A0A0E0HL86, A0A0E0HTP5, A0A0E0I7Y2
Mixed, incl. Alfin1-like, PHD finger, and Protein SPIRAL1-like: A0A0E0GP34, A0A0E0GWU4, A0A0E0H5U6, A0A0E0HA10, A0A0E0HQH6, A0A0E0IGB3, A0A0E0IHL6
AP2/ERF domain, and Chlorophyll A-B binding protein: A0A0E0FUK5, A0A0E0FV43, A0A0E0FYX9, A0A0E0G3E9, A0A0E0G3W1, A0A0E0G4N6, A0A0E0G898, A0A0E0G982, A0A0E0GGG4, A0A0E0GK63, A0A0E0GP31, A0A0E0GY94, A0A0E0H3X4, A0A0E0HFB9, A0A0E0HLG7, A0A0E0HLS6, A0A0E0HM62, A0A0E0HM65, A0A0E0HML9, A0A0E0HMV4, A0A0E0HSA9, A0A0E0HZF7, A0A0E0IEQ5, A0A0E0IMI9, A0A0E0IMJ0, A0A0E0INN5, A0A0E0IVC5, A0A0E0J7R8, A0A0E0JC39
Mixed, incl. Chlorophyll A-B binding protein, and Dehydration-responsive element-binding protein 1A-I: A0A0E0FYX9, A0A0E0G3E9, A0A0E0G4N6, A0A0E0G898, A0A0E0G982, A0A0E0GGG4, A0A0E0GK63, A0A0E0GP31, A0A0E0GY94, A0A0E0H3X4, A0A0E0HFB9, A0A0E0HLS6, A0A0E0HM62, A0A0E0HZF7, A0A0E0IEQ5, A0A0E0IMI9, A0A0E0IMJ0, A0A0E0INN5, A0A0E0IVC5
Mixed, incl. Chlorophyll A-B binding protein, and Ethylene-responsive transcription factor: A0A0E0FYX9, A0A0E0G3E9, A0A0E0G982, A0A0E0GGG4, A0A0E0GP31, A0A0E0GY94, A0A0E0H3X4, A0A0E0HFB9, A0A0E0HLS6, A0A0E0HM62, A0A0E0HZF7, A0A0E0IMJ0, A0A0E0INN5
Mixed, incl. Chlorophyll A-B binding protein, and Dehydration-responsive element-binding protein 1A-I: A0A0E0G3E9, A0A0E0G982, A0A0E0GP31, A0A0E0HFB9, A0A0E0IMJ0
